Tetrahydrobiopterin biosynthesis in Seriola lalandi dorsalis

Class: Cofactor biosynthesis. Proteins placed by automatic annotation (unreviewed entries).

Sub-pathway: tetrahydrobiopterin from 7,8-dihydroneopterin triphosphate
Step 1 of 3: 6-pyruvoyltetrahydropterin synthase (EC 4.2.3.12). Genes: ENSSLDG00000022785.1 (A0A3B4YMX5)
  7,8-dihydroneopterin 3'-triphosphate = 6-pyruvoyl-5,6,7,8-tetrahydropterin + triphosphate + H(+) [RHEA:22048]

Not placed at a step:
Other members. Genes: ENSSLDG00000000434.1 (A0A3B4WA70), ENSSLDG00000002137.1 (A0A3B4WJK5), ENSSLDG00000009121.1 (A0A3B4XH86)
